Glycine cleavage in Vagococcus penaei CD276T

Genome GCF_001998885.1 (Bacilli); 2 of 5 orthologous groups present.

- GcvH, Glycine cleavage system protein H (lipoate-binding) (COG0509): BW732_RS09785 (WP_077276558.1, 94 aa)
- Lpd, Dihydrolipoyl dehydrogenase (COG1249; EC 1.8.1.4): BW732_RS01635 (WP_077275153.1, 468 aa), BW732_RS05190 (WP_077275787.1, 448 aa), BW732_RS10915 (WP_077276763.1, 470 aa), BW732_RS11320 (WP_126844204.1, 444 aa)
  N(6)-[(R)-dihydrolipoyl]-L-lysyl-[protein] + NAD(+) = N(6)-[(R)-lipoyl]-L-lysyl-[protein] + NADH + H(+)
Not found in this genome: GcvP1 (COG0403), GcvP2 (COG1003), GcvT (COG0404)
